Organism: Candidatus Lokiarchaeum ossiferum, genome GCA_025839675.1 (Asgardarchaeota); 2 of 9 orthologous groups of one pathway present.

- UbiA, 4-hydroxybenzoate polyprenyltransferase (COG0382; EC 2.5.1.39): NEF87_003592 (UYP47307.1, 309 aa), NEF87_003745 (UYP47460.1, 296 aa)
- UbiG, 2-polyprenyl-6-hydroxyphenol methylase (COG2227; EC 2.1.1.222): NEF87_000339 (UYP44054.1, 587 aa), NEF87_000864 (UYP44579.1, 209 aa), NEF87_001522 (UYP45237.1, 252 aa), NEF87_001612 (UYP45327.1, 269 aa), NEF87_002963 (UYP46678.1, 277 aa), NEF87_003126 (UYP46841.1, 272 aa), NEF87_003246 (UYP46961.1, 210 aa), NEF87_003986 (UYP47701.1, 258 aa)
Not found in this genome: UbiC (COG3161), UbiD (COG0043), UbiX (COG0163), UbiH (COG0654), AarF (COG0661), COQ7 (COG2941), COQ4 (COG5031)

Pathway or system: Ubiquinone biosynthesis.
